cGMP-PKG signaling pathway - Meriones unguiculatus (Mongolian gerbil)
KEGG pathway mun04022
Organism: Meriones unguiculatus (Mongolian gerbil) (Eukaryotes > Animals > Mammals > Rodents)
The steps and any description are KEGG's general ones. This genome's genes are matched to them by orthology.
Class: Environmental Information Processing > Signal transduction

Cyclic GMP (cGMP) is the intracellular second messenger that mediates the action of nitric oxide (NO) and natriuretic peptides (NPs), regulating a broad array of physiologic processes. The elevated intracellular cGMP level exerts its physiological action through two forms of cGMP-dependent protein kinase (PKG), cGMP-regulated phosphodiesterases (PDE2, PDE3) and cGMP-gated cation channels, among which PKGs might be the primary mediator. PKG1 isoform-specific activation of established substrates leads to reduction of cytosolic calcium concentration and/or decrease in the sensitivity of myofilaments to Ca2+ (Ca2+-desensitization), resulting in smooth muscle relaxation. In cardiac myocyte, PKG directly phosphorylates a member of the transient potential receptor canonical channel family, TRPC6, suppressing this nonselective ion channel's Ca2+ conductance, G-alpha-q agonist-induced NFAT activation, and myocyte hypertrophic responses. PKG also opens mitochondrial ATP-sensitive K+ (mitoKATP) channels and subsequent release of ROS triggers cardioprotection.

Interactions and regulation (reference wiring, genes placed by orthology):
* Agtr1 group (Agtr1, Ednra, Ednrb, Adra1a, Adra1b, Adra1d, Adra2a, Adra2b, Adra2c, 110539373 [AGTR1], 110555627 [ADRA2A]) activates Gnaq/Gna11 and Gna12/Gna13.
* Agtr1 group indirectly activates Trpc6.
* Gnaq/Gna11 activates Plcb2 group (Plcb2, Plcb3, Plcb1, 110563159 [PLCB]).
* Plcb2 group activates D-myo-Inositol 1,4,5-trisphosphate.
* D-myo-Inositol 1,4,5-trisphosphate activates Itpr1/Itpr2/Itpr3.
* Gna12/Gna13 indirectly activates Rhoa/110540728 [RHOA].
* Rhoa/110540728 [RHOA] activates Rock1/Rock2.
* Rock1/Rock2 inhibits Ppp1cc group (Ppp1cc, Ppp1cb, Ppp1ca, Ppp1r12a) by phosphorylation.
* Ppp1cc group inhibits Myl9 by phosphorylation.
* Ppp3cc group (Ppp3cc, Ppp3cb, Ppp3ca, Ppp3r1, Ppp3r2) activates Nfatc1 group (Nfatc1, Nfatc2, Nfatc3, Nfatc4) by dephosphorylation.
* Nfatc1 group binds Mef2a group (Mef2a, Mef2b, Mef2c, Mef2d) and the complex of Gata4 + Srf.
* Nfatc1 group induces expression of 110566645 [MYH6_7], Nppb and Trpc6.
* Calcium cation activates Calml4 group (Calml4, Calm3, Calml3, Calm1, Calm2, 110560702 [CALM]).
* Calml4 group activates Mylk group (Mylk, Mylk2, Mylk3, Mylk4).
* Mylk group activates Myl9 by phosphorylation.
* Nppa activates Npr1.
* Npr1 activates 3',5'-Cyclic GMP.
* 3',5'-Cyclic GMP activates Prkg1/Prkg2, Cnga1/Cngb1 and Pde2a.
* 3',5'-Cyclic GMP inhibits Pde3a/Pde3b.
* Prkg1/Prkg2 activates Slc8a2/Slc8a1/Slc8a3, Atp1a1 group (Atp1a1, Atp1a3, Atp1b4, Atp1b1, Atp1b2, Atp1b3, Fxyd2, 110556693 [ATP1A], 110556713 [ATP1A]) and Atp2b4 group (Atp2b4, Atp2b2, Atp2b1, Atp2b3).
* Prkg1/Prkg2 indirectly activates Prkce.
* Prkg1/Prkg2 activates Kcnma1 group (Kcnma1, Kcnu1, Kcnmb1, Kcnmb2, Kcnmb3, Kcnmb4), Rgs2, Gtf2i, Irag1, Pln, Creb1 group (Creb1, Atf2, Atf4, Creb3l2, Creb3l1, Creb3l4, Creb3l3, Creb3, Creb5, Atf6b), Bad, Vasp, Raf1 and Ppp1cc group by phosphorylation.
* Prkg1/Prkg2 inhibits Trpc6, Cacna1c group (Cacna1c, Cacna1d, Cacna1f, Cacna1s) and Plcb2 group by phosphorylation.
* Rgs2 indirectly inhibits Gnaq/Gna11.
* Kcnma1 group inhibits Cacna1c group.
* Irag1 inhibits Itpr1/Itpr2/Itpr3.
* Pln binds Atp2a2/Atp2a1/Atp2a3.
* Prkce activates Kcnj8.
* Raf1 activates Map2k1/Map2k2 by phosphorylation.
* Map2k1/Map2k2 activates Mapk3/Mapk1 by phosphorylation.
* Nppb activates Npr1.
* Nppc activates Npr2.
* Npr2 activates 3',5'-Cyclic GMP.
* Adcy1 group (Adcy1, Adcy2, Adcy3, Adcy4, Adcy5, Adcy6, Adcy7, Adcy8, Adcy9) activates 3',5'-Cyclic AMP.
* Hydrogen peroxide indirectly activates Prkce.
* Prkce inhibits Vdac1 group (Vdac1, Vdac2, Vdac3, Slc25a4, Slc25a5, Slc25a31, Ppif).
* Kng1 activates Bdkrb2.
* Bdkrb2 activates Gnai1/Gnai3/Gnai2.
* Gnai1/Gnai3/Gnai2 activates Pik3cg/Pik3r5/Pik3r6.
* Pik3cg/Pik3r5/Pik3r6 activates Akt2/Akt1/Akt3.
* Akt2/Akt1/Akt3 activates Nos3 by phosphorylation.
* Nos3 activates Nitric oxide.
* Nitric oxide activates Gucy1a2 group (Gucy1a2, Gucy1a1, Gucy1b1, 110566519 [GUCY1B]).
* Gucy1a2 group activates 3',5'-Cyclic GMP.
* Adenosine activates Adora1/Adora3.
* Adora1/Adora3 activates Gnai1/Gnai3/Gnai2.
* Oprd1 activates Gnai1/Gnai3/Gnai2.
* Irs1 group (Irs1, Irs2, Irs4, 110556773 [IRS3]) activates Pik3cg/Pik3r5/Pik3r6.
* Adrb1/Adrb2/Adrb3 activates Gnai1/Gnai3/Gnai2.
* Gnai1/Gnai3/Gnai2 activates Nos3.

Genes:
* Mylk (110547228): myosin light chain kinase, smooth muscle isoform X1 [K00907; EC 2.7.11.18]
* Mylk2 (110550095): myosin light chain kinase 2, skeletal/cardiac muscle [K00907; EC 2.7.11.18]
* Mylk3 (110552995): myosin light chain kinase 3 isoform X1 [K00907; EC 2.7.11.18]
* Mylk4 (110558635): myosin light chain kinase family member 4 [K00907; EC 2.7.11.18]
* Fxyd2 (110549094): sodium\/potassium-transporting ATPase subunit gamma isoform X1 [K01538]
* Atp1a1 (110555329): sodium/potassium-transporting ATPase subunit alpha-1 [K01539; EC 7.2.2.13]
* 110556693: sodium/potassium-transporting ATPase subunit alpha-4 [K01539; EC 7.2.2.13]
* 110556713: sodium/potassium-transporting ATPase subunit alpha-2 [K01539; EC 7.2.2.13]
* Atp1a3 (110566361): sodium/potassium-transporting ATPase subunit alpha-3 isoform X1 [K01539; EC 7.2.2.13]
* Atp1b4 (110543547): protein ATP1B4 isoform X1 [K01540]
* Atp1b1 (110549938): sodium/potassium-transporting ATPase subunit beta-1 [K01540]
* Atp1b2 (110555146): sodium/potassium-transporting ATPase subunit beta-2 [K01540]
* Atp1b3 (110555290): sodium/potassium-transporting ATPase subunit beta-3 isoform X1 [K01540]
* Bad (110551603): bcl2-associated agonist of cell death isoform X1 [K02158]
* Calml4 (110550527): calmodulin-like protein 4 isoform X1 [K02183]
* Calm3 (110552646): calmodulin-3 [K02183]
* Calml3 (110560701): calmodulin-like protein 3 [K02183]
* 110560702: calmodulin-4-like [K02183]
* Calm1 (110561484): calmodulin-1 [K02183]
* Calm2 (110562918): calmodulin-2 [K02183]
* Gtf2i (110554201): transcription initiation factor TFII-I [K03121]
* Kng1 (110548116): kininogen-1 isoform X1 [K03898]
* Bdkrb2 (110555920): B2 bradykinin receptor isoform X1 [K03916]
* Adra1a (110559305): alpha-1A adrenergic receptor [K04135]
* Adra1b (110555459): alpha-1B adrenergic receptor isoform X1 [K04136]
* Adra1d (110557138): alpha-1D adrenergic receptor [K04137]
* 110555627: adrenergic receptor alpha-2A [K04138]
* Adra2a (132646016): adrenergic receptor alpha-2A [K04138]
* Adra2b (110560927): adrenergic receptor alpha-2B [K04139]
* Adra2c (110562357): adrenergic receptor alpha-2C [K04140]
* Adrb1 (110545114): beta-1 adrenergic receptor [K04141]
* Adrb2 (110562030): beta-2 adrenergic receptor [K04142]
* Adrb3 (110550203): beta-3 adrenergic receptor [K04143]
* 110539373: type-1 angiotensin II receptor [K04166]
* Agtr1 (110563019): type-1 angiotensin II receptor [K04166]
* Ednra (110551099): endothelin-1 receptor [K04197]
* Ednrb (110543028): endothelin receptor type B isoform X1 [K04198]
* Oprd1 (110557183): delta-type opioid receptor [K04213]
* Adora1 (110546745): adenosine receptor A1 [K04265]
* Adora3 (110562097): adenosine receptor A3 [K04268]
* Gna12 (110554732): guanine nucleotide-binding protein subunit alpha-12 isoform X2 [K04346]
* Ppp3cc (110551668): serine/threonine-protein phosphatase 2B catalytic subunit gamma isoform isoform X2 [K04348; EC 3.1.3.16]
* Ppp3cb (110551992): serine/threonine-protein phosphatase 2B catalytic subunit beta isoform isoform X4 [K04348; EC 3.1.3.16]
* Ppp3ca (110555973): protein phosphatase 3 catalytic subunit alpha isoform X1 [K04348; EC 3.1.3.16]
* Raf1 (110550814): RAF proto-oncogene serine/threonine-protein kinase isoform X2 [K04366; EC 2.7.11.1]
* Map2k1 (110559000): dual specificity mitogen-activated protein kinase kinase 1 [K04368; EC 2.7.12.2]
* Map2k2 (110555605): dual specificity mitogen-activated protein kinase kinase 2 isoform X1 [K04369; EC 2.7.12.2]
* Mapk3 (110547978): mitogen-activated protein kinase 3 [K04371; EC 2.7.11.24]
* Mapk1 (110553796): mitogen-activated protein kinase 1 isoform X2 [K04371; EC 2.7.11.24]
* Atf4 (110564629): cyclic AMP-dependent transcription factor ATF-4 [K04374]
* Srf (110550351): serum response factor isoform X1 [K04378]
* Nfatc1 (110550273): nuclear factor of activated T-cells, cytoplasmic 1 isoform X1 [K04446]
* Atf2 (110556579): cyclic AMP-dependent transcription factor ATF-2 isoform X1 [K04450]
* Mef2c (110539611): myocyte-specific enhancer factor 2C isoform X1 [K04454]
* Akt2 (110556719): RAC-beta serine/threonine-protein kinase isoform X1 [K04456; EC 2.7.11.1]
* Akt1 (110558966): RAC-alpha serine/threonine-protein kinase [K04456; EC 2.7.11.1]
* Akt3 (110564898): RAC-gamma serine/threonine-protein kinase isoform X1 [K04456; EC 2.7.11.1]
* 110540728: transforming protein RhoA-like isoform X1 [K04513]
* Rhoa (110565123): transforming protein RhoA isoform X2 [K04513]
* Rock1 (110564211): rho-associated protein kinase 1 isoform X1 [K04514; EC 2.7.11.39]
* Ins (110547298): insulin [K04526]
* Gnai1 (110539607): guanine nucleotide-binding protein G(i) subunit alpha-1 [K04630]
* Gnai3 (110545517): guanine nucleotide-binding protein G(i) subunit alpha-3 [K04630]
* Gnai2 (110564775): guanine nucleotide-binding protein G(i) subunit alpha-2 [K04630]
* Gnaq (110562511): guanine nucleotide-binding protein G(q) subunit alpha [K04634]
* Gna11 (110548534): guanine nucleotide-binding protein subunit alpha-11 [K04635]
* Gna13 (110560037): guanine nucleotide-binding protein subunit alpha-13 [K04639]
* Cacna1c (110541273): voltage-dependent L-type calcium channel subunit alpha-1C isoform X1 [K04850]
* Cacna1d (110547567): voltage-dependent L-type calcium channel subunit alpha-1D isoform X1 [K04851]
* Cacna1f (110561910): voltage-dependent L-type calcium channel subunit alpha-1F isoform X1 [K04853]
* Cacna1s (110548425): LOW QUALITY PROTEIN: voltage-dependent L-type calcium channel subunit alpha-1S [K04857]
* Kcnma1 (110562795): potassium large conductance calcium-activated channel subfamily M alpha member 1 [K04936]
* Kcnmb1 (110545308): potassium large conductance calcium-activated channel subfamily M beta member 1 [K04937]
* Kcnmb2 (110556262): potassium large conductance calcium-activated channel subfamily M beta member 2 [K04938]
* Kcnmb3 (110556254): potassium large conductance calcium-activated channel subfamily M beta member 3 [K04939]
* Kcnmb4 (110560326): potassium large conductance calcium-activated channel subfamily M beta member 4 [K04941]
* Cnga1 (110559299): cyclic nucleotide gated channel alpha 1 [K04948]
* Cngb1 (110551187): cyclic nucleotide gated channel beta 1 [K04952]
* Itpr1 (110552142): inositol 1,4,5-trisphosphate receptor type 1 [K04958]
* Itpr2 (110558908): inositol 1,4,5-trisphosphate receptor type 2 isoform X1 [K04959]
* Itpr3 (110543748): inositol 1,4,5-trisphosphate receptor type 3 [K04960]
* Trpc6 (110540902): transient receptor potential cation channel subfamily C member 6 [K04969]
* Kcnj8 (110560535): potassium inwardly-rectifying channel subfamily J member 8 [K05001]
* Kcnu1 (110566309): potassium large conductance calcium-activated channel subfamily M alpha member 3 [K05274]
* Slc8a2 (110555211): sodium/calcium exchanger 2 isoform X1 [K05849]
* Slc8a1 (110559942): sodium/calcium exchanger 1 isoform X6 [K05849]
* Slc8a3 (110562967): sodium/calcium exchanger 3 isoform X1 [K05849]
* Atp2b4 (110546737): plasma membrane calcium-transporting ATPase 4 isoform X1 [K05850; EC 7.2.2.10]
* Atp2b2 (110548952): plasma membrane calcium-transporting ATPase 2 isoform X4 [K05850; EC 7.2.2.10]
* Atp2b1 (110552126): plasma membrane calcium-transporting ATPase 1 isoform X1 [K05850; EC 7.2.2.10]
* Atp2b3 (110560453): plasma membrane calcium-transporting ATPase 3 isoform X1 [K05850; EC 7.2.2.10]
* Pln (110557538): cardiac phospholamban [K05852]
* Atp2a2 (110545322): sarcoplasmic/endoplasmic reticulum calcium ATPase 2 [K05853; EC 7.2.2.10]
* Atp2a1 (110547949): sarcoplasmic/endoplasmic reticulum calcium ATPase 1 isoform X1 [K05853; EC 7.2.2.10]
* Atp2a3 (110559262): sarcoplasmic/endoplasmic reticulum calcium ATPase 3 [K05853; EC 7.2.2.10]
* Plcb2 (110550598): 1-phosphatidylinositol 4,5-bisphosphate phosphodiesterase beta-2 isoform X1 [K05858; EC 3.1.4.11]
* Plcb3 (110551595): 1-phosphatidylinositol 4,5-bisphosphate phosphodiesterase beta-3 [K05858; EC 3.1.4.11]
* Plcb1 (110555720): 1-phosphatidylinositol 4,5-bisphosphate phosphodiesterase beta-1 isoform X1 [K05858; EC 3.1.4.11]
* 110563159: 1-phosphatidylinositol 4,5-bisphosphate phosphodiesterase beta-4 isoform X1 [K05858; EC 3.1.4.11]
* Vdac1 (110549632): voltage-dependent anion-selective channel protein 1 [K05862]
* Slc25a4 (110556812): ADP/ATP translocase 1 [K05863]
* Slc25a5 (110566446): ADP/ATP translocase 2 [K05863]
* Slc25a31 (110566972): ADP/ATP translocase 4 [K05863]
* Creb1 (110551437): cyclic AMP-responsive element-binding protein 1 isoform X1 [K05870]
* Ppp3r1 (110558957): calcineurin subunit B type 1 [K06268]
* Ppp3r2 (110561325): calcineurin subunit B type 2 [K06268]
* Ppp1cc (110545313): serine/threonine-protein phosphatase PP1-gamma catalytic subunit [K06269; EC 3.1.3.16]
* Ppp1cb (110554524): serine/threonine-protein phosphatase PP1-beta catalytic subunit [K06269; EC 3.1.3.16]
* Ppp1ca (110560352): serine/threonine-protein phosphatase PP1-alpha catalytic subunit [K06269; EC 3.1.3.16]
* Ppp1r12a (110558205): protein phosphatase 1 regulatory subunit 12A isoform X1 [K06270]
* Vasp (110551519): vasodilator-stimulated phosphoprotein isoform X1 [K06274]
* Irs2 (110548880): insulin receptor substrate 2 [K07187]
* Prkg1 (110564558): cGMP-dependent protein kinase 1 isoform X1 [K07376; EC 2.7.11.12]
* Adcy1 (110555169): adenylate cyclase type 1 [K08041; EC 4.6.1.1]
* Adcy2 (110550962): adenylate cyclase type 2 isoform X1 [K08042; EC 4.6.1.1]
* Adcy3 (110555185): adenylate cyclase type 3 isoform X3 [K08043; EC 4.6.1.1]
* Adcy4 (110556521): adenylate cyclase type 4 isoform X1 [K08044; EC 4.6.1.1]
* Adcy5 (110547229): adenylate cyclase type 5 [K08045; EC 4.6.1.1]
* Adcy6 (110559444): adenylate cyclase type 6 isoform X2 [K08046; EC 4.6.1.1]
* Adcy7 (110560723): adenylate cyclase type 7 isoform X1 [K08047; EC 4.6.1.1]
* Adcy8 (110561696): adenylate cyclase type 8 isoform X1 [K08048; EC 4.6.1.1]
* Adcy9 (110545944): adenylate cyclase type 9 isoform X1 [K08049; EC 4.6.1.1]
* Creb5 (110554970): cyclic AMP-responsive element-binding protein 5 isoform X2 [K09047]
* Creb3l2 (110549233): cyclic AMP-responsive element-binding protein 3-like protein 2 isoform X1 [K09048]
* Creb3l1 (110549859): cyclic AMP-responsive element-binding protein 3-like protein 1 isoform X1 [K09048]
* Creb3l4 (110554250): cyclic AMP-responsive element-binding protein 3-like protein 4 isoform X1 [K09048]
* Creb3l3 (110555614): cyclic AMP-responsive element-binding protein 3-like protein 3 isoform X1 [K09048]
* Creb3 (110561882): cyclic AMP-responsive element-binding protein 3 isoform X1 [K09048]
* Atf6b (110565383): cyclic AMP-dependent transcription factor ATF-6 beta isoform X1 [K09049]
* Gata4 (110561866): transcription factor GATA-4 isoform X1 [K09183]
* Mef2a (110556955): myocyte-specific enhancer factor 2A isoform X1 [K09260]
* Mef2b (110549213): MADS-box transcription enhancer factor 2B [K09261]
* Mef2d (110548981): myocyte-specific enhancer factor 2D isoform X1 [K09262]
* Ppif (110565488): peptidyl-prolyl cis-trans isomerase F, mitochondrial isoform X2 [K09565; EC 5.2.1.8]
* Gucy1a2 (110550450): guanylate cyclase soluble subunit alpha-2 isoform X1 [K12318; EC 4.6.1.2]
* Gucy1a1 (110566017): guanylate cyclase soluble subunit alpha-1 [K12318; EC 4.6.1.2]
* Gucy1b1 (110566016): guanylate cyclase soluble subunit beta-1 [K12319; EC 4.6.1.2]
* 110566519: guanylate cyclase soluble subunit beta-2-like isoform X1 [K12319; EC 4.6.1.2]
* Npr1 (110554242): atrial natriuretic peptide receptor 1 isoform X1 [K12323; EC 4.6.1.2]
* Npr2 (110561887): atrial natriuretic peptide receptor 2 isoform X1 [K12324; EC 4.6.1.2]
* Nppa (110555758): natriuretic peptide A [K12334]
* Nppb (110555759): natriuretic peptide B [K12335]
* Nppc (110561639): natriuretic peptide C [K12336]
* Irag1 (110540932): inositol 1,4,5-triphosphate receptor associated 1 isoform X1 [K12337]
* Myl9 (110556939): myosin regulatory light polypeptide 9 [K12755]
* Nos3 (110562552): nitric oxide synthase 3 isoform X1 [K13242; EC 1.14.13.39]
* Pde3b (110549429): cGMP-inhibited 3',5'-cyclic phosphodiesterase 3B isoform X1 [K13296; EC 3.1.4.17]
* Pde5a (110563856): cGMP-specific 3',5'-cyclic phosphodiesterase isoform X1 [K13762; EC 3.1.4.35]
* Vdac2 (110548867): voltage-dependent anion-selective channel protein 2 [K15040]
* Vdac3 (110556618): voltage-dependent anion-selective channel protein 3 [K15041]
* Irs1 (110547502): insulin receptor substrate 1 isoform X1 [K16172]
* Nfatc2 (110547352): nuclear factor of activated T-cells, cytoplasmic 2 isoform X1 [K17332]
* Nfatc3 (110545902): nuclear factor of activated T-cells, cytoplasmic 3 isoform X1 [K17333]
* Nfatc4 (110543951): nuclear factor of activated T-cells, cytoplasmic 4 isoform X1 [K17334]
* Rock2 (110541556): rho-associated protein kinase 2 [K17388; EC 2.7.11.39]
* 110556773: insulin receptor substrate 1-like [K17445]
* Irs4 (110540163): LOW QUALITY PROTEIN: insulin receptor substrate 4 [K17446]
* 110566645: myosin-7 [K17751]
* Prkce (110552342): protein kinase C epsilon type isoform X1 [K18050; EC 2.7.11.13]
* Rgs2 (110554694): regulator of G-protein signaling 2 [K18154]
* Pde2a (110550791): cGMP-dependent 3',5'-cyclic phosphodiesterase isoform X1 [K18283; EC 3.1.4.17]
* Pde3a (110565496): cGMP-inhibited 3',5'-cyclic phosphodiesterase 3A [K19021; EC 3.1.4.17]
* Prkg2 (110562188): cGMP-dependent protein kinase 2 isoform X2 [K19477; EC 2.7.11.12]
* Pik3cg (110565083): phosphatidylinositol 4,5-bisphosphate 3-kinase catalytic subunit gamma isoform isoform X1 [K21289; EC 2.7.1.153]
* Pik3r5 (110551705): phosphoinositide 3-kinase regulatory subunit 5 isoform X1 [K21290]
* Pik3r6 (110551706): phosphoinositide 3-kinase regulatory subunit 6 isoform X1 [K21290]
